Nicotinate and nicotinamide metabolism - Thermoflavifilum sp.
KEGG pathway theo00760
Organism: Thermoflavifilum sp. (Prokaryotes > Bacteria > Bacteroidota > Thermoflavifilum)
The steps and any description are KEGG's general ones. This genome's genes are matched to them by orthology.
Class: Metabolism > Metabolism of cofactors and vitamins

NAD biosynthesis, aspartate => quinolinate => NAD (module M00115, complete in this genome):
1. L-Aspartate => Iminoaspartate. L-Aspartate + Oxygen <=> Iminoaspartate + Hydrogen peroxide (R00481, EC 1.4.3.16). Catalysed by L-aspartate oxidase: nadB (IMW88_04180).
2. Iminoaspartate => Quinolinate. Quinolinate + 2 H2O + Orthophosphate <=> Iminoaspartate + Glycerone phosphate (R04292, EC 2.5.1.72). Catalysed by quinolinate synthase: nadA (IMW88_04360).
3. Quinolinate => Nicotinate D-ribonucleotide. Nicotinate D-ribonucleotide + Diphosphate + CO2 <=> Quinolinate + 5-Phospho-alpha-D-ribose 1-diphosphate (R03348, EC 2.4.2.19). Catalysed by nicotinate-nucleotide pyrophosphorylase (carboxylating): nadC (IMW88_03780).
4. Nicotinate D-ribonucleotide <=> Deamino-NAD+. ATP + Nicotinate D-ribonucleotide <=> Diphosphate + Deamino-NAD+ (R03005, EC 2.7.7.18). Catalysed by nicotinate-nucleotide adenylyltransferase: IMW88_04390.
5. Deamino-NAD+ => NAD+. ATP + Deamino-NAD+ + L-Glutamine + H2O <=> AMP + Diphosphate + NAD+ + L-Glutamate (R00257, EC 6.3.5.1). Catalysed by NAD+ synthase (glutamine-hydrolysing): IMW88_06210.

Further reactions:
Succinate semialdehyde => Succinate. Succinate semialdehyde + NAD+ + H2O <=> Succinate + NADH + H+ (R00713, EC 1.2.1.16). Catalysed by succinate-semialdehyde dehydrogenase / glutarate-semialdehyde dehydrogenase: IMW88_09180.
Succinate semialdehyde => Succinate. Succinate semialdehyde + NADP+ + H2O <=> Succinate + NADPH + H+ (R00714, EC 1.2.1.16, 1.2.1.79). Catalysed by succinate-semialdehyde dehydrogenase / glutarate-semialdehyde dehydrogenase: IMW88_09180.
Nicotinate D-ribonucleotide <=> Nicotinate. Nicotinate D-ribonucleotide + Diphosphate + ADP + Orthophosphate <=> Nicotinate + 5-Phospho-alpha-D-ribose 1-diphosphate + ATP + H2O + H+ (R01724, EC 6.3.4.21). Catalysed by nicotinate phosphoribosyltransferase: IMW88_11415.
Nicotinate D-ribonucleotide => Nicotinate D-ribonucleoside. Nicotinate D-ribonucleotide + H2O <=> Nicotinate D-ribonucleoside + Orthophosphate (R03346, EC 3.1.3.5). Catalysed by 5'/3'-nucleotidase: surE (IMW88_06640).
Nicotinate D-ribonucleoside <=> Nicotinate. Nicotinate D-ribonucleoside + Orthophosphate <=> Nicotinate + alpha-D-Ribose 1-phosphate + H+ (R02295, EC 2.4.2.1). Catalysed by purine-nucleoside phosphorylase: IMW88_06375, IMW88_10400.
Nicotinamide => Nicotinate. Nicotinamide + H2O <=> Nicotinate + Ammonia (R01268, EC 3.5.1.19). Catalysed by nicotinamidase/pyrazinamidase: pncA (IMW88_11420).
Nicotinamide D-ribonucleotide <=> NAD+. ATP + Nicotinamide D-ribonucleotide <=> Diphosphate + NAD+ (R00137, EC 2.7.7.18). Catalysed by nicotinate-nucleotide adenylyltransferase: IMW88_04390.
NAD+ => NADP+. ATP + NAD+ <=> ADP + NADP+ (R00104, EC 2.7.1.23). Catalysed by NAD+ kinase: IMW88_06075.
NAD+ => Nicotinamide. NAD+ + Histone N6-acetyl-L-lysine + H2O <=> Nicotinamide + Histone-L-lysine + O-Acetyl-ADP-ribose + H+ (R10633, EC 2.3.1.286). Catalysed by NAD-dependent protein deacetylase/lipoamidase: IMW88_09065.
NAD+ => Nicotinamide. NAD+ + Protein N6-acetyl-L-lysine + H2O <=> Nicotinamide + Protein lysine + O-Acetyl-ADP-ribose + H+ (R10634, EC 2.3.1.286). Catalysed by NAD-dependent protein deacetylase/lipoamidase: IMW88_09065.
NAD+ <=> NADP+. NADPH + NAD+ + H+ <=> NADP+ + NADH + H+ (R13176, EC 7.1.1.1). Catalysed by proton-translocating NAD(P)+ transhydrogenase subunit alpha: IMW88_10035, IMW88_10040; proton-translocating NAD(P)+ transhydrogenase subunit beta: IMW88_10045.
Nicotinamide D-ribonucleotide => Nicotinamide-beta-riboside. Nicotinamide D-ribonucleotide + H2O <=> Nicotinamide-beta-riboside + Orthophosphate (R02323, EC 3.1.3.5). Catalysed by 5'/3'-nucleotidase: surE.
Nicotinamide-beta-riboside <=> Nicotinamide. Nicotinamide-beta-riboside + Orthophosphate <=> Nicotinamide + alpha-D-Ribose 1-phosphate (R02294, EC 2.4.2.1). Catalysed by purine-nucleoside phosphorylase: IMW88_06375, IMW88_10400.

Modules complete in this genome:
NAD biosynthesis, aspartate => quinolinate => NAD (M00115)
